Pathway: RNA degradation - Blastococcus montanus
KEGG pathway bmon03018
Organism: Blastococcus montanus (Prokaryotes > Bacteria > Actinomycetota > Blastococcus)
Genes are placed on KEGG's reference pathway by orthology. The organism may not use every step.
Only part of this genome's gene assignments is listed here.
Class: Genetic Information Processing > Folding, sorting and degradation

Genes:
- eno (ABDB74_03360): enolase 1/2/3 [K01689; EC 4.2.1.11]
- rho (ABDB74_16275): transcription termination factor Rho [K03628]
- dnaK (ABDB74_19265): molecular chaperone DnaK [K04043]
- groL (ABDB74_02740): chaperonin GroEL [K04077; EC 5.6.1.7]
- groL (ABDB74_17820): chaperonin GroEL [K04077; EC 5.6.1.7]
- ABDB74_06255: Rne/Rng family ribonuclease [K08300; EC 3.1.26.12]
